D-ribose degradation in Saccharomonospora piscinae

Class: Carbohydrate metabolism. Proteins placed by automatic annotation (unreviewed entries).

Sub-pathway: D-ribose 5-phosphate from beta-D-ribopyranose
Step 2 of 2: ribokinase (EC 2.7.1.15). Genes: rbsK (B1813_14085, A0A1V9A0I7)
  D-ribose + ATP = D-ribose 5-phosphate + ADP + H(+) [RHEA:13697]
